A KEGG organism pathway
Organism: Cynara cardunculus var. scolymus (artichoke) (Eukaryotes > Plants > Eudicots > Daisy family)
The steps and any description are KEGG's general ones. This genome's genes are matched to them by orthology.

Interactions and regulation (reference wiring, genes placed by orthology)
- 112511604 [PEX1] is linked to LOC112506616 (relation type not given).
- 112526604 [PEX7] is linked to LOC112514278 (relation type not given).
- LOC112514278 is linked to LOC112509716 (relation type not given).
- 112508202 [PEX13]/112513795 [PEX13] is linked to LOC112509716 (relation type not given).

Genes
- 112526636: peroxisome biogenesis protein 16 isoform X1 [K13335]
- LOC112524478 (112524478): peroxisome biogenesis protein 3-2-like isoform X1 [K13336]
- LOC112499628 (112499628): peroxisome biogenesis protein 19-2-like isoform X1 [K13337]
- LOC112528014 (112528014): peroxisome biogenesis protein 19-2-like [K13337]
- 112511604: peroxisome biogenesis protein 1 isoform X1 [K13338; EC 3.6.4.-]
- LOC112506616 (112506616): peroxisome biogenesis protein 6 [K13339; EC 3.6.4.-]
- 112526604: peroxisome biogenesis protein 7 [K13341]
- LOC112514278 (112514278): peroxisome biogenesis protein 5 [K13342]
- LOC112509716 (112509716): peroxisomal membrane protein PEX14 isoform X1 [K13343]
- 112508202: peroxisomal membrane protein 13 isoform X1 [K13344]
- 112513795: peroxisomal membrane protein 13-like [K13344]
- 112524637: peroxisome biogenesis protein 12 [K13345]
- 112516606: peroxisome biogenesis factor 10 isoform X1 [K13346; EC 2.3.2.27]
- 112511459: peroxisome biogenesis protein 2-like [K06664; EC 2.3.2.27, 2.3.2.36]
- 112517472: peroxisome biogenesis protein 2 [K06664; EC 2.3.2.27, 2.3.2.36]
- 112503570: peroxisomal membrane protein PMP22-like [K13347]
- 112508489: protein sym-1 [K13347]
- 112500859: protein SYM1-like [K13348]
- 112506824: PXMP2/4 family protein 4-like [K13348]
- 112514702: uncharacterized protein LOC112514702 [K13348]
- 112519390: protein Mpv17-like [K13348]
- 112523345: protein Mpv17 [K13348]
- 112522711: protein SYM1-like [K13348]
- 112520779: protein Mpv17-like [K13348]
- 112511416: protein SYM1-like [K13348]
- 112512635: peroxisomal nicotinamide adenine dinucleotide carrier-like [K13354]
- 112526673: peroxisomal nicotinamide adenine dinucleotide carrier isoform X1 [K13354]
- 112501516: 2-hydroxyacyl-CoA lyase [K12261; EC 4.1.2.63]
- 112523544: phytanoyl-CoA dioxygenase isoform X1 [K00477; EC 1.14.11.18]
- LOC112515802 (112515802): acyl-coenzyme A oxidase 2, peroxisomal isoform X1 [K00232; EC 1.3.3.6]
- LOC112521274 (112521274): peroxisomal acyl-coenzyme A oxidase 1-like isoform X1 [K00232; EC 1.3.3.6]
- LOC112520669 (112520669): peroxisomal acyl-coenzyme A oxidase 1-like isoform X1 [K00232; EC 1.3.3.6]
- LOC112512460 (112512460): acyl-coenzyme A oxidase 3, peroxisomal-like [K00232; EC 1.3.3.6]
- LOC112506553 (112506553): acyl-coenzyme A oxidase 4, peroxisomal isoform X1 [K00232; EC 1.3.3.6]
- 112512685: 3-ketoacyl-CoA thiolase 2, peroxisomal-like [K07513; EC 2.3.1.16]
- 112524980: 3-ketoacyl-CoA thiolase 2, peroxisomal-like [K07513; EC 2.3.1.16]
- 112520773: 3-ketoacyl-CoA thiolase 2, peroxisomal [K07513; EC 2.3.1.16]
- 112499806: peroxisomal 2,4-dienoyl-CoA reductase-like [K13237; EC 1.3.1.124]
- 112512023: peroxisomal 2,4-dienoyl-CoA reductase-like [K13237; EC 1.3.1.124]
- 112523066: delta(3,5)-Delta(2,4)-dienoyl-CoA isomerase, peroxisomal [K12663; EC 5.3.3.21]
- 112525397: ABC transporter D family member 1 isoform X1 [K25819; EC 7.6.2.4]
- LOC112500761 (112500761): long chain acyl-CoA synthetase 7, peroxisomal-like isoform X1 [K01897; EC 6.2.1.3]
- LOC112501312 (112501312): long chain acyl-CoA synthetase 6, peroxisomal-like [K01897; EC 6.2.1.3]
- LOC112502412 (112502412): long chain acyl-CoA synthetase 9, chloroplastic isoform X1 [K01897; EC 6.2.1.3]
- LOC112506591 (112506591): long chain acyl-CoA synthetase 8 isoform X1 [K01897; EC 6.2.1.3]
- LOC112519414 (112519414): probable acyl-activating enzyme 16, chloroplastic [K01897; EC 6.2.1.3]
- LOC112521459 (112521459): long chain acyl-CoA synthetase 4-like [K01897; EC 6.2.1.3]
- LOC112518618 (112518618): long chain acyl-CoA synthetase 1-like [K01897; EC 6.2.1.3]
- LOC112529193 (112529193): long chain acyl-CoA synthetase 4-like [K01897; EC 6.2.1.3]
- LOC112529203 (112529203): long chain acyl-CoA synthetase 4-like [K01897; EC 6.2.1.3]
- LOC112516557 (112516557): long chain acyl-CoA synthetase 2 [K01897; EC 6.2.1.3]
- LOC112516677 (112516677): long chain acyl-CoA synthetase 6, peroxisomal-like [K01897; EC 6.2.1.3]
- LOC112507212 (112507212): nudix hydrolase 19, chloroplastic isoform X1 [K03426; EC 3.6.1.22]
- 112518980: malonyl-CoA decarboxylase, mitochondrial isoform X1 [K01578; EC 4.1.1.9]
- 112520301: alcohol-forming fatty acyl-CoA reductase [K13356; EC 1.2.1.84]
- 112520361: fatty acyl-CoA reductase 2-like [K13356; EC 1.2.1.84]
- 112521397: alcohol-forming fatty acyl-CoA reductase-like [K13356; EC 1.2.1.84]
- LOC112515322 (112515322): mevalonate kinase isoform X1 [K00869; EC 2.7.1.36]
- 112521145: serine--glyoxylate aminotransferase isoform X1 [K00830; EC 2.6.1.44, 2.6.1.45, 2.6.1.51]
- 112511677: isocitrate dehydrogenase [NADP] [K00031; EC 1.1.1.42]
- 112515246: isocitrate dehydrogenase [NADP] [K00031; EC 1.1.1.42]
- 112511957: isocitrate dehydrogenase [NADP] [K00031; EC 1.1.1.42]
- LOC112518225 (112518225): probable sarcosine oxidase [K00306; EC 1.5.3.1, 1.5.3.7]
- 112508498: hydroxymethylglutaryl-CoA lyase, mitochondrial-like isoform X1 [K01640; EC 4.1.3.4]
- 112512570: hydroxymethylglutaryl-CoA lyase, mitochondrial-like isoform X1 [K01640; EC 4.1.3.4]
- 112529234: hydroxymethylglutaryl-CoA lyase, mitochondrial-like [K01640; EC 4.1.3.4]
- 112507770: (S)-2-hydroxy-acid oxidase GLO1 [K11517; EC 1.1.3.15]
- 112502096: peroxisomal (S)-2-hydroxy-acid oxidase GLO4 [K11517; EC 1.1.3.15]
- 112500362: (S)-2-hydroxy-acid oxidase GLO1-like [K11517; EC 1.1.3.15]
- 112517478: (S)-2-hydroxy-acid oxidase GLO1-like [K11517; EC 1.1.3.15]
- 112522778: (S)-2-hydroxy-acid oxidase GLO1-like isoform X1 [K11517; EC 1.1.3.15]
- 112508642: catalase-like [K03781; EC 1.11.1.6]
- 112502747: catalase-like isoform X1 [K03781; EC 1.11.1.6]
- 112524059: catalase-like isoform X1 [K03781; EC 1.11.1.6]
- 112525145: catalase [K03781; EC 1.11.1.6]
- 112521117: superoxide dismutase [Cu-Zn], chloroplastic [K04565; EC 1.15.1.1]
- 112514532: superoxide dismutase [Cu-Zn] 2 isoform X1 [K04565; EC 1.15.1.1]
- 112520772: superoxide dismutase [Cu-Zn] [K04565; EC 1.15.1.1]
- 112516935: superoxide dismutase [Mn], mitochondrial-like [K04564; EC 1.15.1.1]
- 112527714: superoxide dismutase [Fe] 3, chloroplastic [K04564; EC 1.15.1.1]
- 112525605: superoxide dismutase [Mn], mitochondrial-like [K04564; EC 1.15.1.1]
- 112525452: superoxide dismutase [Fe], chloroplastic [K04564; EC 1.15.1.1]
- LOC112511831 (112511831): xanthine dehydrogenase 1-like isoform X1 [K00106; EC 1.17.1.4, 1.17.3.2]
- 112502472: tropinone reductase-like 3 [K11147; EC 1.1.-.-]
- 112519724: tropinone reductase-like 3 [K11147; EC 1.1.-.-]

The pathway described above: Peroxisome - Cynara cardunculus var. scolymus (artichoke)
KEGG pathway ccav04146
Class: Cellular Processes > Transport and catabolism
